Organism: Capsella grandiflora
Source: PlantRegMap
Method: promoter motif matches that lie in conserved elements or pass the FunTFBS conservation filter

Targets with a functional binding site (FunTFBS) (5):
Cagra.1508s0070, Cagra.2235s0028, Cagra.2235s0029, Cagra.2192s0003, Cagra.1714s0009

Targets with a motif in a conserved element (37):
Cagra.0154s0029, Cagra.0542s0062, Cagra.0596s0031, Cagra.0664s0009, Cagra.0664s0010, Cagra.0716s0087, Cagra.0834s0041, Cagra.0836s0004, Cagra.1036s0046, Cagra.1148s0012, Cagra.1225s0046, Cagra.13025s0008, Cagra.1365s0016, Cagra.1398s0029, Cagra.1398s0030, Cagra.1415s0003, Cagra.1415s0014, Cagra.1504s0027, Cagra.1671s0283, Cagra.1945s0012, Cagra.2238s0055, Cagra.2350s0011, Cagra.24523s0003, Cagra.2662s0012, Cagra.3501s0061,
Cagra.3631s0017, Cagra.4306s0007, Cagra.4354s0005, Cagra.4395s0191, Cagra.4396s0065, Cagra.5131s0002, Cagra.5131s0003, Cagra.5416s0008, Cagra.6624s0022, Cagra.6624s0037, Cagra.6943s0002, Cagra.7053s0005

Regulon: Cagra.2826s0004 targets
